L-methionine biosynthesis via de novo pathway in Dendroctonus ponderosae

Class: Amino-acid biosynthesis. Proteins placed by automatic annotation (unreviewed entries).

Other members. Genes: J3JVJ7
